Chorismate biosynthesis in Mycolicibacterium alvei

Class: Metabolic intermediate biosynthesis. Proteins placed by automatic annotation (unreviewed entries).

Sub-pathway: chorismate from D-erythrose 4-phosphate and phosphoenolpyruvate
Step 1 of 7: 3-deoxy-7-phosphoheptulonate synthase (EC 2.5.1.54). Genes: aroG (MALV_03120, A0A6N4UNI0), MALV_12100 (A0A6N4UQ76)
  D-erythrose 4-phosphate + phosphoenolpyruvate + H2O = 7-phospho-2-dehydro-3-deoxy-D-arabino-heptonate + phosphate [RHEA:14717]
Step 2 of 7: 3-dehydroquinate synthase (EC 4.2.3.4). Genes: aroB (MALV_11010, A0A6N4ULG6)
  7-phospho-2-dehydro-3-deoxy-D-arabino-heptonate = 3-dehydroquinate + phosphate [RHEA:21968]
Step 3 of 7: 3-dehydroquinate dehydratase (EC 4.2.1.10). Genes: aroQ (MALV_19070, A0A6N4UTP6)
  3-dehydroquinate = 3-dehydroshikimate + H2O [RHEA:21096]
Step 4 of 7: shikimate dehydrogenase (NADP(+)) (EC 1.1.1.25). Genes: aroE (MALV_11050, A0A6N4UMD6)
  shikimate + NADP(+) = 3-dehydroshikimate + NADPH + H(+) [RHEA:17737]
Step 5 of 7: shikimate kinase (EC 2.7.1.71). Genes: aroK_2 (MALV_11020, A0A6N4UQP8)
  shikimate + ATP = 3-phosphoshikimate + ADP + H(+) [RHEA:13121]
Step 6 of 7: 3-phosphoshikimate 1-carboxyvinyltransferase (EC 2.5.1.19). Genes: aroA (MALV_19220, A0A6N4USZ5)
  3-phosphoshikimate + phosphoenolpyruvate = 5-O-(1-carboxyvinyl)-3-phosphoshikimate + phosphate [RHEA:21256]
Step 7 of 7: chorismate synthase (EC 4.2.3.5). Genes: aroC (MALV_11030, A0A6N4UNL3)
  5-O-(1-carboxyvinyl)-3-phosphoshikimate = chorismate + phosphate [RHEA:21020]
